A KEGG organism pathway
Organism: Neotabrizicola shimadae (Prokaryotes > Bacteria > Alphaproteobacteria > Neotabrizicola)
Derived from the reference map by orthology, which does not show that the pathway is active here.

Reaction sequence 1 (genes listed for only part of it):
(1) Catechol => cis,cis-Muconate. Catechol + Oxygen <=> cis,cis-Muconate (R00817, EC 1.13.11.1). Catalysed by catechol 1,2-dioxygenase: JO391_15075.
(2) cis,cis-Muconate <=> (S)-5-Oxo-2,5-dihydrofuran-2-acetate. Reaction R06989. No gene is listed for this step.
(3) (S)-5-Oxo-2,5-dihydrofuran-2-acetate <=> 2-Oxo-2,3-dihydrofuran-5-acetate. Reaction R06990. No gene is listed for this step.
(4) 2-Oxo-2,3-dihydrofuran-5-acetate => 3-Oxoadipate. 2-Oxo-2,3-dihydrofuran-5-acetate + H2O <=> 3-Oxoadipate (R02991, EC 3.1.1.24). Catalysed by 3-oxoadipate enol-lactonase: JO391_09765, pcaD (JO391_10835).

Further reactions:
- Cyclohexane-1-carboxylate => trans-4-Hydroxycyclohexanecarboxylate. Cyclohexane-1-carboxylate + 2 Reduced ferredoxin + Oxygen + 2 H+ <=> trans-4-Hydroxycyclohexanecarboxylate + 2 Oxidized ferredoxin + H2O (R13327, EC 1.14.15.40). Catalysed by 3-phenylpropionate/trans-cinnamate dioxygenase ferredoxin reductase component: JO391_16105, JO391_20185; ferredoxin, 2Fe-2S: JO391_15255, JO391_18875, JO391_09255.
- Catechol => 2-Hydroxymuconate semialdehyde. Catechol + Oxygen <=> 2-Hydroxymuconate semialdehyde (R00816, EC 1.13.11.2). Catalysed by catechol 2,3-dioxygenase: JO391_10600.
- 2-Hydroxymuconate <=> gamma-Oxalocrotonate (R03966, EC 5.3.2.6). Catalysed by 4-oxalocrotonate tautomerase: JO391_11665.
- 2-Maleylacetate => 3-Oxoadipate. 3-Oxoadipate + NAD+ <=> 2-Maleylacetate + NADH + H+ (R02988, EC 1.3.1.32). Catalysed by maleylacetate reductase: JO391_15085.
- 3-Oxoadipate => 3-Oxoadipyl-CoA. Succinyl-CoA + 3-Oxoadipate <=> Succinate + 3-Oxoadipyl-CoA (R02990, EC 2.8.3.6). Catalysed by 3-oxoadipate CoA-transferase, alpha subunit: JO391_18305; 3-oxoadipate CoA-transferase, beta subunit: JO391_18310.
- 3-Oxoadipyl-CoA => Succinyl-CoA + Acetyl-CoA. Succinyl-CoA + Acetyl-CoA <=> CoA + 3-Oxoadipyl-CoA (R00829, EC 2.3.1.174). Catalysed by 3-oxoadipyl-CoA thiolase: pcaF (JO391_18315).
- 2-Maleylacetate => 3-Oxoadipate. 3-Oxoadipate + NADP+ <=> 2-Maleylacetate + NADPH + H+ (R02989, EC 1.3.1.32). Catalysed by maleylacetate reductase: JO391_15085.
- 3,4-Dihydroxybenzoate => 3-Carboxy-cis,cis-muconate. 3,4-Dihydroxybenzoate + Oxygen <=> 3-Carboxy-cis,cis-muconate (R01631, EC 1.13.11.3). Catalysed by protocatechuate 3,4-dioxygenase, alpha subunit: pcaG (JO391_10820); protocatechuate 3,4-dioxygenase, beta subunit: pcaH (JO391_10825).
- 3-Carboxy-cis,cis-muconate => 2-Carboxy-2,5-dihydro-5-oxofuran-2-acetate. 2-Carboxy-2,5-dihydro-5-oxofuran-2-acetate <=> 3-Carboxy-cis,cis-muconate (R03307, EC 5.5.1.2). Catalysed by 3-carboxy-cis,cis-muconate cycloisomerase: JO391_10815.
- 2-Carboxy-2,5-dihydro-5-oxofuran-2-acetate <=> 2-Oxo-2,3-dihydrofuran-5-acetate. 2-Carboxy-2,5-dihydro-5-oxofuran-2-acetate <=> 2-Oxo-2,3-dihydrofuran-5-acetate + CO2 (R03470, EC 4.1.1.44). Catalysed by 4-carboxymuconolactone decarboxylase: JO391_05870, pcaC (JO391_10830).
- Parapyruvate => Pyruvate. Parapyruvate <=> 2 Pyruvate (R00008, EC 4.1.3.17). Catalysed by 4-hydroxy-4-methyl-2-oxoglutarate aldolase: JO391_18030.
- 4-Hydroxybenzoate <=> 3,4-Dihydroxybenzoate. 4-Hydroxybenzoate + Oxygen + NADPH + H+ <=> 3,4-Dihydroxybenzoate + NADP+ + H2O (R01298, EC 1.14.13.2). Catalysed by p-hydroxybenzoate 3-monooxygenase: pobA (JO391_10810).
- 4-Hydroxybenzoyl-CoA => 4-Hydroxybenzoate. 4-Hydroxybenzoyl-CoA + H2O <=> 4-Hydroxybenzoate + CoA (R01301, EC 3.1.2.23). Catalysed by 4-hydroxybenzoyl-CoA thioesterase: JO391_13000, JO391_13120.
- 3-Hydroxypimeloyl-CoA => 3-Oxopimeloyl-CoA. 3-Hydroxypimeloyl-CoA + NAD+ <=> 3-Oxopimeloyl-CoA + NADH + H+ (R05305, EC 1.1.1.35). Catalysed by 3-hydroxyacyl-CoA dehydrogenase / enoyl-CoA hydratase / 3-hydroxybutyryl-CoA epimerase: JO391_03070; 3-hydroxyacyl-CoA dehydrogenase: JO391_04080.
- Glutaryl-CoA => Crotonoyl-CoA. Glutaryl-CoA + Electron-transferring flavoprotein <=> Crotonoyl-CoA + Reduced electron-transferring flavoprotein + CO2 (R02488, EC 1.3.8.6). Catalysed by glutaryl-CoA dehydrogenase: JO391_07515.
- Crotonoyl-CoA => (S)-3-Hydroxybutanoyl-CoA. (S)-3-Hydroxybutanoyl-CoA <=> Crotonoyl-CoA + H2O (R03026, EC 4.2.1.17). Catalysed by 3-hydroxyacyl-CoA dehydrogenase / enoyl-CoA hydratase / 3-hydroxybutyryl-CoA epimerase: JO391_03070.
- (S)-3-Hydroxybutanoyl-CoA => Acetoacetyl-CoA. (S)-3-Hydroxybutanoyl-CoA + NADP+ <=> Acetoacetyl-CoA + NADPH + H+ (R01976, EC 1.1.1.157). Catalysed by 3-hydroxybutyryl-CoA dehydrogenase: JO391_13080, JO391_15050, JO391_18590, JO391_00250.
- Acetoacetyl-CoA => Acetyl-CoA. 2 Acetyl-CoA <=> CoA + Acetoacetyl-CoA (R00238, EC 2.3.1.9). Catalysed by acetyl-CoA C-acetyltransferase: bktB (JO391_14395), JO391_14755, JO391_03085, JO391_06190.
- (1E)-4-Oxobut-1-ene-1,2,4-tricarboxylate => 4-Carboxy-4-hydroxy-2-oxoadipate. 4-Carboxy-4-hydroxy-2-oxoadipate <=> (1E)-4-Oxobut-1-ene-1,2,4-tricarboxylate + H2O (R04478, EC 4.2.1.83). Catalysed by 4-oxalomesaconate hydratase: JO391_18045.
- 4-Carboxy-4-hydroxy-2-oxoadipate <=> Oxaloacetate + Pyruvate (R00350, EC 4.1.3.17). Catalysed by 4-hydroxy-4-methyl-2-oxoglutarate aldolase: JO391_18030.
- (1E)-4-Oxobut-1-ene-1,2,4-tricarboxylate <=> (1E,3E)-4-Hydroxybuta-1,3-diene-1,2,4-tricarboxylate (R07839, EC 5.3.2.8). Catalysed by 4-oxalomesaconate tautomerase: JO391_18025.
- 3-Sulfocatechol => 2-Hydroxymuconate. 3-Sulfocatechol + Oxygen + H2O <=> 2-Hydroxymuconate + Sulfite (R07795, EC 1.13.11.2). Catalysed by catechol 2,3-dioxygenase: JO391_10600.

This pathway is Benzoate degradation - Neotabrizicola shimadae.
KEGG pathway nsm00362
Class: Metabolism > Xenobiotics biodegradation and metabolism
